# Exopolysaccharide biosynthesis - Carnobacterium viridans
KEGG pathway cvd00543
Organism: Carnobacterium viridans (Prokaryotes > Bacteria > Bacilli > Carnobacterium)
Derived from the reference map by orthology, which does not show that the pathway is active here.
Only part of this genome's gene assignments is listed here.
Class: Metabolism > Glycan biosynthesis and metabolism

## Genes
- cysE (LHA31_06995): serine O-acetyltransferase [K00640; EC 2.3.1.30]
